MapMan bin: Cellular respiration > oxidative phosphorylation > NADH dehydrogenase complex > module Q (electron output) > component NQO9/TYKY
Species: Chenopodium quinoa
Database: MapMan bin assignment (PLAZA 5.0)
Identifier: 2.4.1.2.4
Parent bin: Cellular respiration > oxidative phosphorylation > NADH dehydrogenase complex > module Q (electron output)

Genes assigned to this bin (2):
- LOC110698465 (NADH dehydrogenase [ubiquinone] iron-sulfur protein 8, mitochondrial-like)
- LOC110705085 (NADH dehydrogenase [ubiquinone] iron-sulfur protein 8, mitochondrial)
